Pentose phosphate pathway in Granulicella aggregans

Class: Carbohydrate degradation. Proteins placed by automatic annotation (unreviewed entries).

Sub-pathway: D-ribose 5-phosphate from D-ribulose 5-phosphate (non-oxidative stage)
Step 1 of 1: ribose-5-phosphate isomerase (EC 5.3.1.6). Genes: rpiA (HDF16_004718, A0A7W7ZI53)
  aldehydo-D-ribose 5-phosphate = D-ribulose 5-phosphate [RHEA:14657]

Sub-pathway: D-glyceraldehyde 3-phosphate and beta-D-fructose 6-phosphate from D-ribose 5-phosphate and D-xylulose 5-phosphate (non-oxidative stage)
Step 2 of 3: transaldolase (EC 2.2.1.2). Genes: tal (HDF16_001679, A0A7W7ZBS0)
  D-sedoheptulose 7-phosphate + D-glyceraldehyde 3-phosphate = D-erythrose 4-phosphate + beta-D-fructose 6-phosphate [RHEA:17053]

Sub-pathway: D-ribulose 5-phosphate from D-glucose 6-phosphate (oxidative stage)
Step 1 of 3: glucose-6-phosphate dehydrogenase (NADP(+)) (EC 1.1.1.49); glucose-6-phosphate dehydrogenase [NAD(P)(+)] (EC 1.1.1.363). Genes: zwf (HDF16_002194, A0A7W7ZCU6), zwf (HDF16_003971, A0A7W7ZGD6)
  D-glucose 6-phosphate + NADP(+) = 6-phospho-D-glucono-1,5-lactone + NADPH + H(+) [RHEA:15841]
Step 2 of 3: 6-phosphogluconolactonase (EC 3.1.1.31). Genes: pgl (HDF16_003970, A0A7W7ZG60)
  6-phospho-D-glucono-1,5-lactone + H2O = 6-phospho-D-gluconate + H(+) [RHEA:12556]
